Phosphatidylinositol phosphate biosynthesis in Streptomyces glaucescens

Class: Phospholipid metabolism. Proteins placed by automatic annotation (unreviewed entries).

Member. Genes: SGLAU_06165 (A0A089X5W0)
  1,2-di-(9Z-octadecenoyl)-sn-glycero-3-cytidine-5'-diphosphate + 1D-myo-inositol 3-phosphate = 1,2-di-(9Z-octadecenoyl)-sn-glycero-3-phospho-(1D-myo-inositol-3-phosphate) + CMP + H(+) [RHEA:61216]
  a CDP-1,2-diacyl-sn-glycerol + 1D-myo-inositol 3-phosphate = a 1,2-diacyl-sn-glycero-3-phospho-(1D-myo-inositol-3-phosphate) + CMP + H(+) [RHEA:60504]
